Molybdopterin biosynthesis in Phreatobacter cathodiphilus S-12

Genome GCF_003008515.1 (Alphaproteobacteria); 11 of 12 orthologous groups present.

- ModA, ABC-type molybdate transport system, periplasmic component (COG0725): C6569_RS06810 (WP_106748133.1, 262 aa), C6569_RS09500 (WP_181313973.1, 260 aa)
- ModB, ABC-type molybdate transport system, permease component (COG4149): C6569_RS06805 (WP_106748132.1, 222 aa)
- MoaA, GTP 3',8-cyclase MoaA (COG2896; EC 4.1.99.22): C6569_RS03880 (WP_106747604.1, 341 aa), C6569_RS15860 (WP_106749749.1, 336 aa)
  GTP + AH2 + S-adenosyl-L-methionine = (8S)-3',8-cyclo-7,8-dihydroguanosine 5'-triphosphate + 5'-deoxyadenosine + L-methionine + A + H(+)
- MoaC, Molybdenum cofactor biosynthesis enzyme MoaC (COG0315; EC 4.6.1.17): C6569_RS07755 (WP_106748307.1, 161 aa)
  (8S)-3',8-cyclo-7,8-dihydroguanosine 5'-triphosphate = cyclic pyranopterin phosphate + diphosphate
- MoaE, Molybdopterin synthase catalytic subunit MoaE (COG0314; EC 2.8.1.12): C6569_RS11585 (WP_106748996.1, 151 aa)
  2 [molybdopterin-synthase sulfur-carrier protein]-C-terminal-Gly-aminoethanethioate + cyclic pyranopterin phosphate + H2O = molybdopterin + 2 [molybdopterin-synthase sulfur-carrier protein]-C-terminal Gly-Gly + 2 H(+)
- MoaD, Molybdopterin synthase sulfur carrier subunit MoaD (COG1977; EC 2.8.1.12): C6569_RS18295 (WP_106750222.1, 83 aa)
  2 [molybdopterin-synthase sulfur-carrier protein]-C-terminal-Gly-aminoethanethioate + cyclic pyranopterin phosphate + H2O = molybdopterin + 2 [molybdopterin-synthase sulfur-carrier protein]-C-terminal Gly-Gly + 2 H(+)
- MobA, Molybdopterin-guanine dinucleotide biosynthesis protein A (COG0746; EC 2.7.7.77): C6569_RS19160 (WP_281260368.1, 208 aa)
  Mo-molybdopterin + GTP + H(+) = Mo-molybdopterin guanine dinucleotide + diphosphate
- MobB, Molybdopterin-guanine dinucleotide biosynthesis adapter protein (COG1763): C6569_RS19150 (WP_106750371.1, 191 aa)
- ThiF, Molybdopterin biosynthesis adenylyltransferase (COG0476; EC 2.7.7.80): C6569_RS18155 (WP_106750200.1, 257 aa), C6569_RS19660 (WP_106750457.1, 547 aa)
  [molybdopterin-synthase sulfur-carrier protein]-C-terminal Gly-Gly + ATP + H(+) = [molybdopterin-synthase sulfur-carrier protein]-C-terminal Gly-Gly-AMP + diphosphate
- MoeA, Molybdopterin Mo-transferase (COG0303; EC 2.10.1.1): C6569_RS07760 (WP_106748308.1, 400 aa), C6569_RS10125 (WP_106748730.1, 535 aa), C6569_RS19155 (WP_106750372.1, 422 aa), C6569_RS19190 (WP_181313817.1, 341 aa), C6569_RS19195 (WP_106750379.1, 652 aa)
  adenylyl-molybdopterin + molybdate = Mo-molybdopterin + AMP + H(+)
- MoaB, Molybdopterin adenylyltransferase MoaB/MogA (COG0521; EC 2.7.7.75): C6569_RS17925 (WP_106750162.1, 179 aa)
  molybdopterin + ATP + H(+) = adenylyl-molybdopterin + diphosphate
Not found in this genome: ModC (COG4148)
